Carbohydrate-active enzymes of one genome, by CAZy family (locus or protein name [GenBank protein]).
Glycoside Hydrolases (GH) in 14 proteins; GlycosylTransferases (GT) in 23 proteins; Polysaccharide Lyases (PL) in 2 proteins; Carbohydrate Esterases (CE) in 2 proteins; Carbohydrate-Binding Modules (CBM) in 5 proteins

GH1
  DD562_12100 (LacG) [AWI97147.1]
  DD562_01745 [AWI95313.1]
GH13
  DD562_03060 (TreC) [AWI95551.1]
  DD562_08560 [AWI96547.1]
GH23
  DD562_05575 [AWI95994.1]
GH32
  DD562_11175 [AWI96987.1]
GH73
  DD562_09975 [AWI96811.1]
  DD562_14550 [AWI97599.1]
  DD562_06070 [AWI96085.1]
  DD562_12710 [AWI97760.1]
GH170
  DD562_01340 [AWI97679.1]
GHnc
  DD562_02310 [AWI95418.1]
  DD562_11500 (SceD) [AWI97044.1]
  DD562_14130 [AWI97518.1]
GT2
  DD562_14105 [AWI97514.1]
  DD562_04110 [AWI95723.1]
  DD562_14680 (PgaC) [AWI97623.1]
  DD562_01695 [AWI95304.1]
  DD562_04435 [AWI95785.1]
GT4
  DD562_01020 [AWI95181.1]
  DD562_03660 [AWI95643.1]
  DD562_01165 [AWI95208.1]
  DD562_08300 (BshA) [AWI96497.1]
  DD562_12185 [AWI97163.1]
  DD562_14570 (GtfA) [AWI97603.1]
  DD562_03665 [AWI95644.1]
  DD562_01180 [AWI95211.1]
  DD562_05965 (fragment) [AWI96066.1]
GT8
  DD562_14565 (GtfB) [AWI97602.1]
GT26
  DD562_04090 [AWI95719.1]
GT28
  DD562_05860 [AWI96049.1]
  DD562_08100 [AWI96458.1]
GT51
  DD562_09735 [AWI96765.1]
  DD562_08260 [AWI96489.1]
  DD562_10635 [AWI96891.1]
GT119
  DD562_06405 [AWI96149.1]
  DD562_11435 [AWI97032.1]
PL8
  DD562_10150 [AWI96841.1]
  DD562_12170 [AWI97160.1]
CE4
  DD562_14690 (IcaB) [AWI97625.1]
CE9
  DD562_04420 (NagA) [AWI95782.1]
CBM50
  DD562_08430 (EbpS) [AWI96521.1]
  DD562_00915 (SpA) [AWI95161.1]
  DD562_04730 [AWI95843.1]
CBM50+CBM50
  DD562_04240 [AWI95748.1]
CBM50+CBM50+CBM50
  DD562_03005 [AWI95541.1]

Together, these records describe Staphylococcus aureus PTDrAP2.